Pathway: Carbon fixation pathways in prokaryotes - Streptomyces chromofuscus
KEGG pathway schf00720
Organism: Streptomyces chromofuscus (Prokaryotes > Bacteria > Actinomycetota > Streptomyces)
Projected from a reference pathway through KEGG orthologs, so not all of it need apply to this organism.
Only part of this genome's gene assignments is listed here.
Class: Metabolism > Energy metabolism

Phosphate acetyltransferase-acetate kinase pathway, acetyl-CoA => acetate (module M00579, complete in this genome)
1) Acetyl-CoA <=> Acetyl phosphate. Acetyl-CoA + Orthophosphate <=> CoA + Acetyl phosphate (R00230, EC 2.3.1.8). Catalysed by phosphate acetyltransferase: pta (IPT68_25725).
2) Acetyl phosphate <=> Acetate. ATP + Acetate <=> ADP + Acetyl phosphate (R00315, EC 2.7.2.1). Catalysed by acetate kinase: IPT68_25720.

Reductive citrate cycle (Arnon-Buchanan cycle) (module M00173, partly present)
1) Acetyl-CoA => Pyruvate. 2 Reduced ferredoxin + Acetyl-CoA + CO2 + 2 H+ <=> 2 Oxidized ferredoxin + Pyruvate + CoA (R01196, EC 1.2.7.11). Catalysed by 2-oxoglutarate/2-oxoacid ferredoxin oxidoreductase subunit alpha: IPT68_29290; 2-oxoglutarate/2-oxoacid ferredoxin oxidoreductase subunit beta: IPT68_21190, IPT68_29295.
2) Pyruvate => Phosphoenolpyruvate. ATP + Pyruvate + Orthophosphate <=> AMP + Phosphoenolpyruvate + Diphosphate (R00206, EC 2.7.9.1). Catalysed by pyruvate, orthophosphate dikinase: IPT68_03825, IPT68_11980.
3) Phosphoenolpyruvate => Oxaloacetate. Orthophosphate + Oxaloacetate <=> H2O + Phosphoenolpyruvate + CO2 (R00345, EC 4.1.1.31). Catalysed by phosphoenolpyruvate carboxylase: ppc (IPT68_15205).
- Alternative to steps 2-3: Pyruvate => Oxaloacetate. ATP + Pyruvate + HCO3- <=> ADP + Orthophosphate + Oxaloacetate (R00344, EC 6.4.1.1). Catalysed by pyruvate carboxylase: IPT68_11125.
4) Oxaloacetate => (S)-Malate. (S)-Malate + NAD+ <=> Oxaloacetate + NADH + H+ (R00342, EC 1.1.1.37). Catalysed by malate dehydrogenase: IPT68_22085.
5) (S)-Malate <=> Fumarate. (S)-Malate <=> Fumarate + H2O (R01082, EC 4.2.1.2). Catalysed by fumarate hydratase, class I: IPT68_23250; fumarate hydratase, class II: IPT68_23245.
6) Fumarate <=> Succinate. Quinone + Succinate <=> Hydroquinone + Fumarate (R02164, EC 1.3.5.1). Catalysed by succinate dehydrogenase flavoprotein subunit: IPT68_04120, IPT68_04250, IPT68_22270, IPT68_23500, IPT68_32640; succinate dehydrogenase iron-sulfur subunit: IPT68_22265, IPT68_23495, IPT68_32645; succinate dehydrogenase cytochrome b subunit: IPT68_32635.
7) Succinate => Succinyl-CoA. ATP + Succinate + CoA <=> ADP + Orthophosphate + Succinyl-CoA (R00405, EC 6.2.1.5). Catalysed by succinyl-CoA synthetase alpha subunit: sucD (IPT68_22035), sucD (IPT68_30865); succinyl-CoA synthetase beta subunit: sucC (IPT68_22030), sucC (IPT68_30860).
8) Succinyl-CoA => 2-Oxoglutarate. 2 Reduced ferredoxin + Succinyl-CoA + CO2 + 2 H+ <=> 2 Oxidized ferredoxin + 2-Oxoglutarate + CoA (R01197, EC 1.2.7.11, 1.2.7.3). Catalysed by 2-oxoglutarate/2-oxoacid ferredoxin oxidoreductase subunit alpha: IPT68_29290; 2-oxoglutarate/2-oxoacid ferredoxin oxidoreductase subunit beta: IPT68_21190, IPT68_29295.
9) 2-Oxoglutarate => Isocitrate. Isocitrate + NADP+ <=> 2-Oxoglutarate + CO2 + NADPH + H+ (R00267, EC 1.1.1.42). Catalysed by isocitrate dehydrogenase: IPT68_32195.
10) Isocitrate => cis-Aconitate. Isocitrate <=> cis-Aconitate + H2O (R01900, EC 4.2.1.3). Catalysed by aconitate hydratase: acnA (IPT68_28175).
11) cis-Aconitate => Citrate. Citrate <=> cis-Aconitate + H2O (R01325, EC 4.2.1.3). Catalysed by aconitate hydratase: acnA.
12) Citrate => (3S)-Citryl-CoA. Reaction R01322.
13) (3S)-Citryl-CoA => Oxaloacetate + Acetyl-CoA. Reaction R00354.

Further reactions
- (S)-Methylmalonyl-CoA => (R)-Methylmalonyl-CoA. (R)-Methylmalonyl-CoA <=> (S)-Methylmalonyl-CoA (R02765, EC 5.1.99.1). Catalysed by methylmalonyl-CoA/ethylmalonyl-CoA epimerase: mce (IPT68_25585).
- (R)-Methylmalonyl-CoA <=> Succinyl-CoA (R00833, EC 5.4.99.2). Catalysed by methylmalonyl-CoA mutase: scpA (IPT68_28420), IPT68_28425; methylmalonyl-CoA mutase, N-terminal domain: IPT68_22415.
- Acetoacetyl-CoA => Acetyl-CoA. 2 Acetyl-CoA <=> CoA + Acetoacetyl-CoA (R00238, EC 2.3.1.9). Catalysed by acetyl-CoA C-acetyltransferase: IPT68_14945, IPT68_25590, IPT68_31555.
- 10-Formyltetrahydrofolate => 5,10-Methenyltetrahydrofolate. 5,10-Methenyltetrahydrofolate + H2O <=> 10-Formyltetrahydrofolate + H+ (R01655, EC 3.5.4.9). Catalysed by methylenetetrahydrofolate dehydrogenase (NADP+) / methenyltetrahydrofolate cyclohydrolase: IPT68_22070, IPT68_33290.
- 5,10-Methenyltetrahydrofolate => 5,10-Methylenetetrahydrofolate. 5,10-Methylenetetrahydrofolate + NADP+ <=> 5,10-Methenyltetrahydrofolate + NADPH (R01220, EC 1.5.1.5). Catalysed by methylenetetrahydrofolate dehydrogenase (NADP+) / methenyltetrahydrofolate cyclohydrolase: IPT68_22070, IPT68_33290.
- 5,10-Methylenetetrahydrofolate => 5-Methyltetrahydrofolate. 5-Methyltetrahydrofolate + NAD+ <=> 5,10-Methylenetetrahydrofolate + NADH + H+ (R07168, EC 1.5.1.54). Catalysed by methylenetetrahydrofolate reductase (NADH): metF (IPT68_09870).
- Acetate => Acetyl-CoA. ATP + Acetate + CoA <=> AMP + Diphosphate + Acetyl-CoA (R00235, EC 6.2.1.1). Catalysed by acetyl-CoA synthetase: acsA (IPT68_01410), acs (IPT68_19935).

Modules complete in this genome
- Phosphate acetyltransferase-acetate kinase pathway, acetyl-CoA => acetate (M00579)
